# RNA processing > pre-RNA splicing > U2-type-intron-specific major spliceosome

Organism: Chenopodium quinoa
Source: MapMan bin assignment (MapMan store resource 546)

RNA processing > pre-RNA splicing > U2-type-intron-specific major spliceosome > U1 small nuclear ribonucleoprotein particle (snRNP) (24):
aur62000293-ra aur62002204-ra aur62003163-ra aur62005371-ra aur62006639-ra aur62007983-ra aur62008155-ra aur62008680-ra aur62008790-ra aur62009815-ra aur62014033-ra aur62015199-ra aur62015497-ra aur62017662-ra aur62022344-ra aur62025445-ra aur62025564-ra aur62025901-ra aur62025902-ra aur62027023-ra aur62028735-ra aur62029649-ra aur62030865-ra aur62034362-ra

RNA processing > pre-RNA splicing > U2-type-intron-specific major spliceosome > U2 small nuclear ribonucleoprotein particle (snRNP) (61):
- aur62041413-ra
- aur62044277-ra
- aur62014781-ra
- aur62032450-ra
- aur62038295-ra
- aur62040507-ra
- aur62013740-ra
- aur62020223-ra
- aur62022537-ra
- aur62003178-ra
- aur62032335-ra
- aur62020151-ra
- aur62026953-ra
- aur62007997-ra
- aur62001628-ra
- aur62012853-ra
- aur62027340-ra
- aur62023944-ra
- aur62037729-ra
- aur62035965-ra
- aur62006111-ra
- aur62043425-ra
- aur62031016-ra
- aur62043876-ra
- aur62001557-ra
- aur62023868-ra
- aur62009712-ra
- aur62012173-ra
- aur62042299-ra
- aur62004235-ra
- aur62023411-ra
- aur62020276-ra
- aur62006253-ra
- aur62002724-ra
- aur62019377-ra
- aur62016572-ra
- aur62003179-ra
- aur62007850-ra
- aur62036233-ra
- aur62019431-ra
- aur62002723-ra
- aur62014796-ra
- aur62002616-ra
- aur62016983-ra
- aur62042519-ra
- aur62022810-ra
- aur62007999-ra
- aur62028504-ra
- aur62043819-ra
- aur62033586-ra
- aur62003728-ra
- aur62034796-ra
- aur62007347-ra
- aur62013613-ra
- aur62016968-ra
- aur62026510-ra
- aur62013017-ra
- aur62002317-ra
- aur62026315-ra
- aur62031013-ra
- aur62010027-ra

RNA processing > pre-RNA splicing > U2-type-intron-specific major spliceosome > U4/U6 small nuclear ribonucleoprotein particle (snRNP) (11):
- aur62042671-ra
- aur62013370-ra
- aur62024528-ra
- aur62036915-ra
- aur62026120-ra
- aur62024791-ra
- aur62014016-ra
- aur62025537-ra
- aur62032159-ra
- aur62011121-ra
- aur62005361-ra

RNA processing > pre-RNA splicing > U2-type-intron-specific major spliceosome > U5 small nuclear ribonucleoprotein particle (snRNP) (13):
- aur62014521-ra
- aur62032972-ra
- aur62016566-ra
- aur62016331-ra
- aur62038154-ra
- aur62038013-ra
- aur62017709-ra
- aur62031624-ra
- aur62003737-ra
- aur62020514-ra
- aur62009842-ra
- aur62011512-ra
- aur62004130-ra

RNA processing > pre-RNA splicing > U2-type-intron-specific major spliceosome > U4/U6 U5 small nuclear ribonucleoprotein particle (snRNP) (11):
aur62025537-ra, aur62021859-ra, aur62017961-ra, aur62003618-ra, aur62014154-ra, aur62021308-ra, aur62042671-ra, aur62030419-ra, aur62000683-ra, aur62012795-ra, aur62005273-ra

RNA processing > pre-RNA splicing > U2-type-intron-specific major spliceosome > U1/U2/U4/U5-associated Sm accessory ribonucleoprotein complex (25):
aur62022051-ra, aur62009174-ra, aur62017953-ra, aur62037019-ra, aur62009175-ra, aur62018541-ra, aur62008674-ra, aur62008622-ra, aur62038785-ra, aur62039911-ra, aur62033149-ra, aur62014435-ra, aur62023608-ra, aur62006200-ra, aur62012923-ra, aur62011580-ra, aur62034564-ra, aur62025572-ra, aur62003643-ra, aur62004691-ra, aur62033417-ra, aur62011707-ra, aur62011041-ra, aur62036796-ra, aur62000301-ra

RNA processing > pre-RNA splicing > U2-type-intron-specific major spliceosome > U6-associated LSm accessory ribonucleoprotein complex (15):
aur62007315-ra aur62013820-ra aur62008655-ra aur62024651-ra aur62001450-ra aur62018690-ra aur62005504-ra aur62033984-ra aur62002431-ra aur62026713-ra aur62033113-ra aur62023757-ra aur62041552-ra aur62011805-ra aur62013577-ra

RNA processing > pre-RNA splicing > U2-type-intron-specific major spliceosome > U6-snRNP assembly factor (USB1) (2):
aur62025416-ra, aur62008825-ra

RNA processing > pre-RNA splicing > U2-type-intron-specific major spliceosome > U1/U2/U4/U5-snRNP assembly factor (2):
aur62035061-ra, aur62016115-ra

Identifier: 16.1.1
Parent bin: RNA processing > pre-RNA splicing
Child terms with annotated genes: RNA processing > pre-RNA splicing > U2-type-intron-specific major spliceosome > U1 small nuclear ribonucleoprotein particle (snRNP) (24); RNA processing > pre-RNA splicing > U2-type-intron-specific major spliceosome > U2 small nuclear ribonucleoprotein particle (snRNP) (61); RNA processing > pre-RNA splicing > U2-type-intron-specific major spliceosome > U4/U6 small nuclear ribonucleoprotein particle (snRNP) (11); RNA processing > pre-RNA splicing > U2-type-intron-specific major spliceosome > U5 small nuclear ribonucleoprotein particle (snRNP) (13); RNA processing > pre-RNA splicing > U2-type-intron-specific major spliceosome > U4/U6 U5 small nuclear ribonucleoprotein particle (snRNP) (11); RNA processing > pre-RNA splicing > U2-type-intron-specific major spliceosome > U1/U2/U4/U5-associated Sm accessory ribonucleoprotein complex (25); RNA processing > pre-RNA splicing > U2-type-intron-specific major spliceosome > U6-associated LSm accessory ribonucleoprotein complex (15); RNA processing > pre-RNA splicing > U2-type-intron-specific major spliceosome > U6-snRNP assembly factor (USB1) (2); RNA processing > pre-RNA splicing > U2-type-intron-specific major spliceosome > U1/U2/U4/U5-snRNP assembly factor (2)
